MapMan bin: Amino acid metabolism
Species: Vanilla planifolia
Database: MapMan bin assignment (PLAZA 5.0)
Identifier: 4
Child terms with annotated genes: Amino acid metabolism > biosynthesis (148); Amino acid metabolism > degradation (62); Amino acid metabolism > amino acid racemization (2)

Amino acid metabolism > biosynthesis (148):
HPP92_020661, HPP92_023003, HPP92_004691, HPP92_015891, HPP92_001015, HPP92_011617, HPP92_004686, HPP92_009319, HPP92_008228, HPP92_001014, HPP92_017365, HPP92_003401, HPP92_009455, HPP92_001721, HPP92_017548, HPP92_001024, HPP92_002048, HPP92_004764, HPP92_003420, HPP92_014129, HPP92_017315, HPP92_012069, HPP92_000978, HPP92_001246, HPP92_007429,
HPP92_016992, HPP92_020921, HPP92_013950, HPP92_019422, HPP92_002029, HPP92_008017, HPP92_003298, HPP92_003892, HPP92_014941, HPP92_006391, HPP92_022465, HPP92_018726, HPP92_023758, HPP92_005550, HPP92_011531, HPP92_020398, HPP92_026980, HPP92_025914, HPP92_015163, HPP92_020353, HPP92_001003, HPP92_023021, HPP92_016180, HPP92_006428, HPP92_001149,
HPP92_024021, HPP92_019441, HPP92_003422, HPP92_001968, HPP92_007738, HPP92_002248, HPP92_013371, HPP92_016059, HPP92_011508, HPP92_016538, HPP92_018439, HPP92_004961, HPP92_001832, HPP92_001566, HPP92_012184, HPP92_018551, HPP92_001592, HPP92_022533, HPP92_025762, HPP92_007714, HPP92_011452, HPP92_013859, HPP92_010989, HPP92_013494, HPP92_025608,
HPP92_026445, HPP92_026047, HPP92_001842, HPP92_019421, HPP92_004277, HPP92_002030, HPP92_020622, HPP92_005503, HPP92_026736, HPP92_001262, HPP92_024510, HPP92_003874, HPP92_011541, HPP92_018181, HPP92_013743, HPP92_009618, HPP92_001489, HPP92_025909, HPP92_015416, HPP92_021926, HPP92_004132, HPP92_012182, HPP92_026352, HPP92_011448, HPP92_011164,
HPP92_017170, HPP92_007990, HPP92_000958, HPP92_016106, HPP92_022822, HPP92_020168, HPP92_024507, HPP92_001934, HPP92_018345, HPP92_008204, HPP92_008276, HPP92_002547, HPP92_026397, HPP92_023761, HPP92_021925, HPP92_014987, HPP92_021276, HPP92_025731, HPP92_001188, HPP92_020260, HPP92_015893, HPP92_003417, HPP92_014005, HPP92_023030, HPP92_020319,
HPP92_011278, HPP92_023121, HPP92_022693, HPP92_013746, HPP92_019413, HPP92_018455, HPP92_019386, HPP92_001906, HPP92_022695, HPP92_000284, HPP92_022643, HPP92_000885, HPP92_001058, HPP92_014133, HPP92_026139, HPP92_020350, HPP92_017007, HPP92_013843, HPP92_012666, HPP92_019459, HPP92_024891, HPP92_013369, HPP92_025735

Amino acid metabolism > degradation (62):
- HPP92_000630
- HPP92_000674
- HPP92_001045
- HPP92_002098
- HPP92_002152
- HPP92_003014
- HPP92_003298
- HPP92_003878
- HPP92_003886
- HPP92_003902
- HPP92_004071
- HPP92_004116
- HPP92_004550
- HPP92_005604
- HPP92_006206
- HPP92_007375
- HPP92_007639
- HPP92_007714
- HPP92_008276
- HPP92_008324
- HPP92_008593
- HPP92_009192
- HPP92_009326
- HPP92_009985
- HPP92_010050
- HPP92_011011
- HPP92_011012
- HPP92_011367
- HPP92_011368
- HPP92_011765
- HPP92_012652
- HPP92_013192
- HPP92_013209
- HPP92_014204
- HPP92_014396
- HPP92_014941
- HPP92_014987
- HPP92_015251
- HPP92_017497
- HPP92_017514
- HPP92_017794
- HPP92_018273
- HPP92_018615
- HPP92_018830
- HPP92_018981
- HPP92_019504
- HPP92_019523
- HPP92_020622
- HPP92_021927
- HPP92_022142
- HPP92_022167
- HPP92_022563
- HPP92_022909
- HPP92_023758
- HPP92_023761
- HPP92_025980
- HPP92_026253
- HPP92_026301
- HPP92_026462
- HPP92_027542
- HPP92_028017
- HPP92_028174

Amino acid metabolism > amino acid racemization (2):
HPP92_008512, HPP92_025285
